Pathway: Lysosome - Cuculus canorus (common cuckoo)
KEGG pathway cuca04142
Organism: Cuculus canorus (common cuckoo) (Eukaryotes > Animals > Birds > other Neoaves)
Projected from a reference pathway through KEGG orthologs, so not all of it need apply to this organism.
Only part of this genome's gene assignments is listed here.
Class: Cellular Processes > Transport and catabolism

## Genes
PIKFYVE (104058266): 1-phosphatidylinositol 3-phosphate 5-kinase [K00921; EC 2.7.1.150]
LIPA (104067874): lysosomal acid lipase/cholesteryl ester hydrolase [K01052; EC 3.1.1.13]
104067881: lysosomal acid lipase/cholesteryl ester hydrolase [K01052; EC 3.1.1.13]
PPT1 (104060107): palmitoyl-protein thioesterase 1 [K01074; EC 3.1.2.22]
PPT2 (128849636): lysosomal thioesterase PPT2 isoform X1 [K01074; EC 3.1.2.22]
GALNS (104061255): N-acetylgalactosamine-6-sulfatase [K01132; EC 3.1.6.4]
ARSA (104062242): arylsulfatase A [K01134; EC 3.1.6.8]
ARSB (104064014): arylsulfatase B [K01135; EC 3.1.6.12]
IDS (104063029): iduronate 2-sulfatase isoform X1 [K01136; EC 3.1.6.13]
GNS (104061580): N-acetylglucosamine-6-sulfatase [K01137; EC 3.1.6.14]
DNASE2B (104055207): deoxyribonuclease-2-beta isoform X3 [K01158; EC 3.1.22.1]
GLA (104069018): alpha-galactosidase A [K01189; EC 3.2.1.22]
MANBA (104068730): beta-mannosidase [K01192; EC 3.2.1.25]
GUSB (104057340): beta-glucuronidase [K01195; EC 3.2.1.31]
104055298: hyaluronidase PH-20 [K01197; EC 3.2.1.35]
104055301: hyaluronidase-1-like [K01197; EC 3.2.1.35]
HYAL2 (104066726): hyaluronidase-2 [K01197; EC 3.2.1.35]
HYAL1 (104066727): hyaluronidase-1 [K01197; EC 3.2.1.35]
HYAL3 (104066752): hyaluronidase-3 isoform X1 [K01197; EC 3.2.1.35]
104057084: lysosomal acid glucosylceramidase [K01201; EC 3.2.1.45]
104058744: lysosomal acid glucosylceramidase [K01201; EC 3.2.1.45]
104058889: lysosomal acid glucosylceramidase isoform X1 [K01201; EC 3.2.1.45]
GALC (104059631): galactocerebrosidase isoform X1 [K01202; EC 3.2.1.46]
NAGA (104055484): alpha-N-acetylgalactosaminidase isoform X1 [K01204; EC 3.2.1.49]
NAGLU (104054477): alpha-N-acetylglucosaminidase [K01205; EC 3.2.1.50]
FUCA1 (104060104): tissue alpha-L-fucosidase isoform X1 [K01206; EC 3.2.1.51]
FUCA2 (104068244): plasma alpha-L-fucosidase [K01206; EC 3.2.1.51]
IDUA (104062617): alpha-L-iduronidase isoform X1 [K01217; EC 3.2.1.76]
CTSC (104064198): LOW QUALITY PROTEIN: dipeptidyl peptidase 1 [K01275; EC 3.4.14.1]
104064448: mast cell protease 1A [K01319; EC 3.4.21.20]
CTSB (104060730): cathepsin B [K01363; EC 3.4.22.1]
CTSL (104059907): cathepsin L1 [K01365; EC 3.4.22.15]
104060939: cathepsin L1-like [K01365; EC 3.4.22.15]
CTSH (104056437): pro-cathepsin H [K01366; EC 3.4.22.16]
104066019: cathepsin S-like [K01368; EC 3.4.22.27]
CTSS (104066024): cathepsin S-like [K01368; EC 3.4.22.27]
LGMN (104059871): legumain [K01369; EC 3.4.22.34]
CTSK (104066026): cathepsin K [K01371; EC 3.4.22.38]
CTSO (104063522): cathepsin O [K01374; EC 3.4.22.42]
CTSD (104068910): cathepsin D [K01379; EC 3.4.23.5]
CTSE (104061887): cathepsin E isoform X6 [K01382; EC 3.4.23.34]
104063965: cathepsin E isoform X1 [K01382; EC 3.4.23.34]
AGA (104063511): N(4)-(beta-N-acetylglucosaminyl)-L-asparaginase [K01444; EC 3.5.1.26]
SGSH (104059464): N-sulphoglucosamine sulphohydrolase isoform X1 [K01565; EC 3.10.1.1]
ATP6V1H (104067663): V-type proton ATPase subunit H isoform X1 [K02144]
ATP6V1A (104055826): V-type proton ATPase catalytic subunit A [K02145; EC 7.1.2.2]
104058994: V-type proton ATPase catalytic subunit A-like [K02145; EC 7.1.2.2]
ATP6V0D2 (104056761): LOW QUALITY PROTEIN: V-type proton ATPase subunit d 2 [K02146]
ATP6V0D1 (104068329): V-type proton ATPase subunit d 1 [K02146]
ATP6V1B1 (104056607): V-type proton ATPase subunit B, kidney isoform [K02147]
ATP6V1B2 (104068560): V-type proton ATPase subunit B, brain isoform [K02147]
ATP6V1C1 (104056712): V-type proton ATPase subunit C 1 [K02148]
ATP6V1C2 (104058172): V-type proton ATPase subunit C 2 [K02148]
ATP6V1D (104062631): V-type proton ATPase subunit D [K02149]
ATP6V1E1 (104055896): V-type proton ATPase subunit E 1 [K02150]
ATP6V1F (104061370): V-type proton ATPase subunit F isoform X1 [K02151]
ATP6V1G3 (104054734): V-type proton ATPase subunit G 3 [K02152]
ATP6V1G1 (104055887): V-type proton ATPase subunit G 1 [K02152]
ATP6V0E1 (104065583): V-type proton ATPase subunit e 1 [K02153]
ATP6V0E2 (128852740): V-type H+-transporting ATPase subunit e [K02153]
ATP6V0A1 (104054401): V-type proton ATPase 116 kDa subunit a isoform 1 isoform X1 [K02154]
ATP6V0A4 (104058936): V-type proton ATPase 116 kDa subunit a isoform 4 [K02154]
TCIRG1 (104064427): V-type proton ATPase 116 kDa subunit a isoform 3 [K02154]
ATP6V0A2 (104068412): V-type proton ATPase 116 kDa subunit a isoform 2 [K02154]
ATP6V0C (104068213): V-type proton ATPase 16 kDa proteolipid subunit [K02155]
ATP6V0B (104057546): V-type proton ATPase 21 kDa proteolipid subunit [K03661]
ATP6AP1 (104061618): V-type proton ATPase subunit S1 [K03662]
LAMTOR3 (104057220): ragulator complex protein LAMTOR3 [K04370]
CLTA (104059942): clathrin light chain A [K04644]
CLTB (104065606): clathrin light chain B [K04645]
CLTC (104057173): clathrin heavy chain [K04646]
CLTCL1 (104064130): clathrin heavy chain [K04646]
MCOLN1 (104067412): mucolipin 1 [K04992]
MCOLN2 (104055202): mucolipin 2 [K04993]
MCOLN3 (104055201): mucolipin 3 [K04994]
CLCN7 (104066430): chloride channel 7 [K05016]
TLR3 (104063479): toll-like receptor 3 isoform X1 [K05401]
ABCA2 (104059122): ATP-binding cassette, subfamily A (ABC1), member 2 [K05642]
ABCA5 (104056919): ATP-binding cassette, subfamily A (ABC1), member 5 [K05648]
ABCB9 (104062571): ATP-binding cassette, subfamily B (MDR/TAP), member 9 [K05656]
PLA2G15 (104056822): phospholipase A2 group XV [K06129; EC 3.1.1.5]
CD63 (128849463): CD63 antigen [K06497]
LAMP1 (104056668): lysosome-associated membrane glycoprotein 1 [K06528]
LAMP2 (104064035): lysosome-associated membrane glycoprotein 2 [K06528]
LAMP3 (104057878): lysosome-associated membrane glycoprotein 3 [K06562]
IGF2R (104056484): cation-independent mannose-6-phosphate receptor [K06564]
MTOR (104060550): serine/threonine-protein kinase mTOR [K07203; EC 2.7.11.1]
RPTOR (104059442): regulatory associated protein of mTOR [K07204]
RAB7A (104068183): ras-related protein Rab-7a [K07897; EC 3.6.5.2]
104055285: ADP-ribosylation factor-like protein 8B isoform X1 [K07955]
ARL8A (104058985): ADP-ribosylation factor-like protein 8A [K07955]
ARL8B (104063586): ADP-ribosylation factor-like protein 8B [K07955]
SLC2A6 (104066939): MFS transporter, SP family, solute carrier family 2 (facilitated glucose transporter), member 6 [K08144]
GNPTAB (104058960): N-acetylglucosamine-1-phosphotransferase subunits alpha/beta isoform X1 [K08239; EC 2.7.8.17]
MLST8 (104064584): target of rapamycin complex subunit LST8 [K08266]
BLOC1S4 (104062200): biogenesis of lysosome-related organelles complex 1 subunit 4 [K08366]
STX17 (104062178): syntaxin 17 [K08491]
SNAP29 (104064120): synaptosomal-associated protein 29 [K08509]
VAMP8 (104064020): vesicle-associated membrane protein 8 [K08512]
VAMP7 (104060486): vesicle-associated membrane protein 7 [K08515]
CTSZ (104067665): cathepsin Z [K08568; EC 3.4.18.1]
MITF (104061214): microphthalmia-associated transcription factor isoform X1 [K09455]
GNPTG (104065048): N-acetylglucosamine-1-phosphate transferase, gamma subunit [K10087]
M6PR (104060628): cation-dependent mannose-6-phosphate receptor [K10089]
HGSNAT (104064694): heparan-alpha-glucosaminide N-acetyltransferase isoform X1 [K10532; EC 2.3.1.78]
TELO2 (104068196): telomere length regulation protein [K11137]
AP2A2 (104068982): AP-2 complex subunit alpha [K11824]
AP2B1 (104058665): AP-2 complex subunit beta-1 [K11825]
AP2M1 (104057824): AP-2 complex subunit mu-1 [K11826]
AP2S1 (104066232): AP-2 complex subunit sigma-1 [K11827]
SLC17A5 (104062664): MFS transporter, ACS family, solute carrier family 17 (sodium-dependent inorganic phosphate cotransporter), member 5 [K12301]
ENTPD4 (104068536): ectonucleoside triphosphate diphosphohydrolase 4 [K12305; EC 3.6.1.6]
MFSD8 (104063915): MFS transporter, DHA1 family, ceroid-lipofuscinosis neuronal protein 7 [K12307]
GLB1 (104068857): beta-galactosidase [K12309; EC 3.2.1.23]
CTBS (104055223): di-N-acetylchitobiase [K12310; EC 3.2.1.-]
MAN2B1 (104063525): lysosomal alpha-mannosidase [K12311; EC 3.2.1.24]
GAA (104059463): lysosomal alpha-glucosidase isoform X1 [K12316; EC 3.2.1.20]
104065991: lysosomal alpha-glucosidase isoform X1 [K12316; EC 3.2.1.20]
SLC11A1 (104056694): natural resistance-associated macrophage protein 1 [K12347]
ASAH1 (104067121): acid ceramidase [K12348; EC 3.5.1.23]
CLN6 (104065168): ceroid-lipofuscinosis neuronal protein 6 [K12359]
CLN8 (104057507): ceroid-lipofuscinosis neuronal protein 8 [K12360]
HEXB (104056391): beta-hexosaminidase subunit beta [K12373; EC 3.2.1.52]
HEXA (104066324): beta-hexosaminidase subunit alpha [K12373; EC 3.2.1.52]
PSAP (104054856): saposin [K12382]
104054866: saposin [K12382]
GM2A (104060002): ganglioside GM2 activator [K12383]
SCARB2 (104063892): lysosome membrane protein 2 [K12384]
NPC1 (104061334): Niemann-Pick C1 protein [K12385]
CTNS (104057152): cystinosin [K12386]
LAPTM4B (104056774): lysosomal-associated transmembrane protein [K12387]
LAPTM4A (104056997): lysosomal-associated transmembrane protein [K12387]
LAPTM5 (104062488): lysosomal-associated transmembrane protein [K12387]
SORT1 (104062311): sortilin [K12388]
CLN5 (104054969): ceroid-lipofuscinosis neuronal protein 5 [K12390]
AP1G1 (104061243): AP-1 complex subunit gamma-1 [K12391]
AP1B1 (104056119): AP-1 complex subunit beta-1 [K12392]
AP1M2 (104059720): AP-1 complex subunit mu [K12393]
AP1M1 (104060982): AP-1 complex subunit mu [K12393]
AP1S1 (104056940): AP-1 complex subunit sigma 1/2 [K12394]
AP1S2 (104063396): AP-1 complex subunit sigma 1/2 [K12394]
AP1S3 (104058802): AP-1 complex subunit sigma-3 [K12395]
AP3D1 (104060924): AP-3 complex subunit delta [K12396]
AP3B1 (104056389): AP-3 complex subunit beta [K12397]
AP3B2 (104064849): AP-3 complex subunit beta [K12397]
AP3M1 (104067927): AP-3 complex subunit mu [K12398]
AP3M2 (104068589): AP-3 complex subunit mu [K12398]
AP3S2 (104056442): AP-3 complex subunit sigma [K12399]
AP3S1 (104061052): AP-3 complex subunit sigma [K12399]
AP4E1 (104054908): AP-4 complex subunit epsilon-1 [K12400]
AP4B1 (104067095): AP-4 complex subunit beta-1 [K12401]
AP4S1 (104061638): AP-4 complex subunit sigma-1 [K12403]
GGA3 (104061950): ADP-ribosylation factor-binding protein GGA [K12404]
GGA2 (104065058): ADP-ribosylation factor-binding protein GGA [K12404]
GGA1 (104065870): ADP-ribosylation factor-binding protein GGA [K12404]
CTSA (104060842): lysosomal protective protein isoform X1 [K13289; EC 3.4.16.5]
NPC2 (104061663): Niemann-Pick C2 protein [K13443]
SUMF1 (104063627): formylglycine-generating enzyme [K13444; EC 1.8.3.7]
TPCN2 (104062476): two pore calcium channel protein 2 [K14077]
104059634: solute carrier family 36 (proton-coupled amino acid transporter) [K14209]
SLC36A4 (104064094): solute carrier family 36 (proton-coupled amino acid transporter) [K14209]
ACP5 (104063668): LOW QUALITY PROTEIN: tartrate-resistant acid phosphatase type 5 [K14379; EC 3.1.3.2]
ACP2 (104067302): lysosomal acid phosphatase [K14410; EC 3.1.3.2]
SLC15A4 (104054704): solute carrier family 15 (peptide/histidine transporter), member 3/4 [K14638]
SLC15A3 (104063374): solute carrier family 15 (peptide/histidine transporter), member 3/4 [K14638]
SLC38A9 (104054782): solute carrier family 38 (sodium-coupled neutral amino acid transporter), member 9 [K14995]
SLC29A3 (104054762): solute carrier family 29 (equilibrative nucleoside transporter), member 1/2/3 [K15014]
SLC29A1 (104057666): solute carrier family 29 (equilibrative nucleoside transporter), member 1/2/3 [K15014]
104066243: Ras-related GTP-binding protein A/B [K16185]
RRAGC (104063143): Ras-related GTP-binding protein C/D [K16186]
RRAGD (104068227): Ras-related GTP-binding protein C/D [K16186]
LAMTOR5 (104062289): ragulator complex protein LAMTOR5 [K16344]
BLOC1S2 (104067898): biogenesis of lysosome-related organelles complex 1 subunit 2 [K16750]
TPCN1 (104064324): two pore calcium channel protein 1 [K16896]
VPS26A (104063102): vacuolar protein sorting-associated protein 26A/B [K18466]
VPS26B (104066069): vacuolar protein sorting-associated protein 26A/B [K18466]
VPS29 (104058815): vacuolar protein sorting-associated protein 29 [K18467]
VPS35 (104055730): vacuolar protein sorting-associated protein 35 [K18468]
AP5S1 (104059815): AP-5 complex subunit sigma-1 [K19024]
AP5Z1 (104062519): AP-5 complex subunit zeta-1 [K19025]
SPG11 (104056432): spatacsin [K19026]
ZFYVE26 (104062904): zinc finger FYVE domain-containing protein 26 [K19027]
LITAF (104058767): lipopolysaccharide-induced tumor necrosis factor-alpha factor [K19363]
VPS13C (104056902): vacuolar protein sorting-associated protein 13A/C [K19525]
VPS13A (104058398): vacuolar protein sorting-associated protein 13A/C [K19525]
SNAPIN (104056853): SNARE-associated protein Snapin [K20002]
OSBPL2 (104061174): oxysterol-binding protein-related protein 1/2 [K20174]
OSBPL1A (104061325): oxysterol-binding protein-related protein 1/2 [K20174]
VPS11 (104066110): vacuolar protein sorting-associated protein 11 [K20179]
VPS16 (104064922): vacuolar protein sorting-associated protein 16 [K20180]
VPS18 (104067281): vacuolar protein sorting-associated protein 18 [K20181]
VPS33A (104058819): vacuolar protein sorting-associated protein 33A [K20182]
VPS39 (104067369): Vam6/Vps39-like protein vacuolar protein sorting-associated protein 39 [K20183]
VPS41 (104065948): vacuolar protein sorting-associated protein 41 [K20184]
BLOC1S1 (128849464): biogenesis of lysosome-related organelles complex 1 subunit 1 [K20185]
BLOC1S5 (104062147): biogenesis of lysosome-related organelles complex 1 subunit 5 [K20187]
BLOC1S6 (104055745): biogenesis of lysosome-related organelles complex 1 subunit 6 [K20188]
DTNBP1 (104062125): dysbindin [K20189]
LAMTOR1 (104057648): ragulator complex protein LAMTOR1 [K20397]
LAMTOR2 (104062844): ragulator complex protein LAMTOR2 [K20398]
LAMTOR4 (128849993): ragulator complex protein LAMTOR4 [K20399]
104060838: DEP domain-containing mTOR-interacting protein [K20402]
DEPTOR (104066192): DEP domain-containing mTOR-interacting protein [K20402]
TTI1 (104060789): TELO2-interacting protein 1 [K20403]
OSBP (104063334): oxysterol-binding protein 1 [K20456]
OSBPL6 (104054587): oxysterol-binding protein-related protein 3/6/7 [K20463]
OSBPL3 (104061005): oxysterol-binding protein-related protein 3/6/7 [K20463]
OSBPL7 (128854544): oxysterol-binding protein-related protein 3/6/7 [K20463]
OSBPL5 (104068894): oxysterol-binding protein-related protein 5 [K20464]
KXD1 (104065778): KxDL motif-containing protein 1 [K20818]
BORCS5 (128851174): BLOC-1 related complex subunit 5 [K20819]
BORCS8 (104065767): BLOC-1 related complex subunit 8 [K20822]
FIG4 (104062757): phosphatidylinositol 3,5-bisphosphate 5-phosphatase [K22913; EC 3.1.3.-]
PLEKHM1 (104064887): pleckstrin homology domain-containing family M member 1 [K23282]
OSTM1 (104062782): osteopetrosis-associated transmembrane protein 1 (chloride channel 7 beta subunit) [K23863]
DMXL2 (104054912): rabconnectin-3a [K24155]
DMXL1 (104061045): rabconnectin-3a [K24155]
ROGDI (104068201): protein rogdi [K24628]
WDR7 (104061408): rabconnectin-3b [K24738]
TMEM175 (104062614): TMEM175 potassium channel family protein [K24915]
NCOA7 (104061026): nuclear receptor coactivator 7 [K25442]
GPR155 (104054573): lysosomal cholesterol signaling protein [K28455]
